Riboflavin biosynthesis in Paramaledivibacter caminithermalis DSM 15212

Class: Cofactor biosynthesis. Proteins placed by automatic annotation (unreviewed entries).

Sub-pathway: 2-hydroxy-3-oxobutyl phosphate from D-ribulose 5-phosphate
Step 1 of 1: 3,4-dihydroxy-2-butanone-4-phosphate synthase (EC 4.1.99.12); GTP cyclohydrolase II (EC 3.5.4.25). Genes: ribBA (SAMN02745912_03507, A0A1M6T088)
  D-ribulose 5-phosphate = (2S)-2-hydroxy-3-oxobutyl phosphate + formate + H(+) [RHEA:18457]
  GTP + 4 H2O = 2,5-diamino-6-hydroxy-4-(5-phosphoribosylamino)-pyrimidine + formate + 2 phosphate + 3 H(+) [RHEA:23704]

Sub-pathway: 5-amino-6-(D-ribitylamino)uracil from GTP
Step 2 of 4: diaminohydroxyphosphoribosylaminopyrimidine deaminase (EC 3.5.4.26); 5-amino-6-(5-phosphoribosylamino)uracil reductase (EC 1.1.1.193). Genes: SAMN02745912_03509 (A0A1M6T0A7)
  2,5-diamino-6-hydroxy-4-(5-phosphoribosylamino)-pyrimidine + H2O + H(+) = 5-amino-6-(5-phospho-D-ribosylamino)uracil + NH4(+) [RHEA:21868]
  5-amino-6-(5-phospho-D-ribitylamino)uracil + NADP(+) = 5-amino-6-(5-phospho-D-ribosylamino)uracil + NADPH + H(+) [RHEA:17845]

Sub-pathway: riboflavin from 2-hydroxy-3-oxobutyl phosphate and 5-amino-6-(D-ribitylamino)uracil
Step 1 of 2: 6,7-dimethyl-8-ribityllumazine synthase (EC 2.5.1.78). Genes: ribH (SAMN02745912_03506, A0A1M6T067)
  (2S)-2-hydroxy-3-oxobutyl phosphate + 5-amino-6-(D-ribitylamino)uracil = 6,7-dimethyl-8-(1-D-ribityl)lumazine + phosphate + 2 H2O + H(+) [RHEA:26152]
